One subsystem of EMBL GEMs Mycobacterium litorale F4, a genome-scale metabolic model of Mycobacterium litorale F4: 3 reactions and 3 genes.
The model file names no subsystems; reactions are grouped by the subsystem or pathway that their identifiers have in BiGG, VMH, KEGG or MetaCyc, so a group may be only a fragment of its pathway.

1. Ribitol transport in via proton symporter
   H+ [extracellular space] + Ribitol [extracellular space] -> H+ [cytosol] + Ribitol [cytosol]

2. Ribitol dehydrogenase, EC 1.1.1.56
   NAD+ + Ribitol <-> H+ + NADH + D-Ribulose  (cytosol)
   Genes: WP_078018980.1 or WP_078019150.1

3. RBK Dr, EC 2.7.1.16, 2.7.1.47
   ATP + D-Ribulose -> ADP + H+ + D-Ribulose 5-phosphate  (cytosol)
   Genes: WP_078021025.1

Genes: WP_078021025.1, WP_078018980.1, WP_078019150.1

Subsystem: Pentose and glucuronate interconversions